Protein modification > glycosylation > C-linked glycosylation
Aegilops tauschii, MapMan bin assignment (PLAZA 5.0)

Identifier: 18.1.3
Parent bin: Protein modification > glycosylation
Child terms with annotated genes: Protein modification > glycosylation > C-linked glycosylation > C-glucosyltransferase (CGT) (2)

Protein modification > glycosylation > C-linked glycosylation > C-glucosyltransferase (CGT) (2):
AET7Gv20499800, AET7Gv20541100
